Teichoic acid biosynthesis - Pseudomonas umsongensis
KEGG pathway pum00552
Organism: Pseudomonas umsongensis (Prokaryotes > Bacteria > other Gammaproteobacteria > Pseudomonas)
Projected from a reference pathway through KEGG orthologs, so not all of it need apply to this organism.
Only part of this genome's gene assignments is listed here.
Class: Metabolism > Glycan biosynthesis and metabolism

Teichoic acids (TAs) are a class of cell surface glycopolymers found in the cell wall of Gram-positive bacteria. They are anionic polymers consisting of glycerol phosphate (GroP) or ribitol phosphate (RboP) repeat units linked by phosphodiester bonds. There are two types of teichoic acids: wall teichoic acid (WTA), which is attached to peptidoglycan by a disaccharide linkage unit, and lipoteichoic acid (LTA), which is attached to the plasma membrane by the Glc-DAG anchor. The repat units of both WTA and LTA may further be modified by glycosyl residues and/or D-alanine esters, generating structural variations.

## Reactions
di-trans,poly-cis-Undecaprenyl diphosphate => di-trans,poly-cis-Undecaprenyl phosphate. di-trans,poly-cis-Undecaprenyl diphosphate + H2O <=> di-trans,poly-cis-Undecaprenyl phosphate + Orthophosphate (R05627, EC 3.6.1.27). Catalysed by undecaprenyl-diphosphatase: HGP31_16320.
UDP-N-acetyl-alpha-D-glucosamine => UDP-2-acetamido-4-dehydro-2,6-dideoxyglucose. UDP-N-acetyl-alpha-D-glucosamine <=> UDP-2-acetamido-4-dehydro-2,6-dideoxyglucose + H2O (R10266, EC 4.2.1.135). Catalysed by UDP-N-acetylglucosamine 4,6-dehydratase: HGP31_08980.
